Pathway: Mannose type O-glycan biosynthesis - Lynx rufus (bobcat)
KEGG pathway lruf00515
Organism: Lynx rufus (bobcat) (Eukaryotes > Animals > Mammals > Carnivora)
Genes are placed on KEGG's reference pathway by orthology. The organism may not use every step.
Class: Metabolism > Glycan biosynthesis and metabolism

Biosynthesis of mammalian O-mannosyl glycans is initiated by the transfer of mannose from mannose-P-Dol to serine or threonine residue, followed by extensions with N-acetylglucosamine (GlcNAc) and galactose (Gal) to generate core M1, M2 and M3 glycans. Core M1 and M2 glycans can then be further attached by fucose residues, sialic acid terminals and sulfatded glucuroinc acid terminals. Core M3 glycan is involved in the synthesis of alpha-dystroglycan, a heavily glycosylated protein found in muscle and brain tissues. Core M3 glycan contains a tandem repeat of ribitol 5-phosphate (Rbo5P) and -alpha3-GlcA-beta3-Xyl- repeating structures. Defects of genes encoding core glycans and modified core M3 glycans are associated with various congenital diseases, such as muscular dystrophies caused by reduced O-mannosylation of alpha-dystroglycan in skeletal muscles.

O-glycan biosynthesis, mannose type (core M3) (module M00872, complete in this genome)
1. Dolichyl phosphate D-mannose + [Protein]-L-serine => (Man)1 (Ser/Thr)1. Dolichyl phosphate D-mannose + [Protein]-L-serine <=> Dolichyl phosphate + G13027 (R07620, EC 2.4.1.109). Catalysed by dolichyl-phosphate-mannose-protein mannosyltransferase: POMT2 (124512612).
2. (Man)1 (Ser/Thr)1 => (GlcNAc)1 (Man)1 (Ser/Thr)1. UDP-N-acetyl-D-glucosamine + G13027 <=> UDP + G13087 (R11407, EC 2.4.1.312). Catalysed by protein O-mannose beta-1,4-N-acetylglucosaminyltransferase: POMGNT2 (124526663).
3. (GlcNAc)1 (Man)1 (Ser/Thr)1 => O-mannose core M3. G13087 + UDP-N-acetyl-D-galactosamine <=> O-mannose core M3 + UDP (R12292, EC 2.4.1.313). Catalysed by beta-1,3-N-acetylgalactosaminyltransferase 2: B3GALNT2 (124518623).
4. O-mannose core M3 => Phospho-core M3. O-mannose core M3 + ATP <=> Phospho-core M3 + ADP (R12293, EC 2.7.1.183). Catalysed by glycoprotein-mannosyl O6-kinase: POMK (124520839).
5. New starting compound: CTP + D-Ribitol 5-phosphate => CDP-ribitol. CTP + D-Ribitol 5-phosphate <=> Diphosphate + CDP-ribitol (R02921, EC 2.7.7.40). Catalysed by D-ribitol-5-phosphate cytidylyltransferase: CRPPA (124524548).
6. CDP-ribitol + Phospho-core M3 => (GalNAc)1 (GlcNAc)1 (Man)1 (Rib-ol)1 (P)2 (Ser/Thr)1. Phospho-core M3 + CDP-ribitol <=> G13093 + CMP (R12294, EC 2.7.8.-). Catalysed by fukutin: FKTN (124502673).
7. (GalNAc)1 (GlcNAc)1 (Man)1 (Rib-ol)1 (P)2 (Ser/Thr)1 => (GalNAc)1 (GlcNAc)1 (Man)1 (Rib-ol)2 (P)3 (Ser/Thr)1. G13093 + CDP-ribitol <=> G13094 + CMP (R12295, EC 2.7.8.-). Catalysed by fukutin-related protein: FKRP (124510991).
8. (GalNAc)1 (GlcNAc)1 (Man)1 (Rib-ol)2 (P)3 (Ser/Thr)1 => (GalNAc)1 (GlcNAc)1 (Man)1 (Rib-ol)2 (Xyl)1 (P)3 (Ser/Thr)1. UDP-D-xylose + G13094 <=> UDP + G13095 (R12244, EC 2.4.2.61). Catalysed by alpha-dystroglycan beta1,4-xylosyltransferase: RXYLT1 (124502540).
9. (GalNAc)1 (GlcNAc)1 (Man)1 (Rib-ol)2 (Xyl)1 (P)3 (Ser/Thr)1 => (GalNAc)1 (GlcA)1 (GlcNAc)1 (Man)1 (Rib-ol)2 (Xyl)1 (P)3 (Ser/Thr)1. G13095 + UDP-D-glucuronate <=> G13096 + UDP (R12296, EC 2.4.1.-). Catalysed by beta-1,4-glucuronyltransferase 1: B4GAT1 (124505171).
10. (GalNAc)1 (GlcA)1 (GlcNAc)1 (Man)1 (Rib-ol)2 (Xyl)1 (P)3 (Ser/Thr)1 => (GalNAc)1 (GlcA)1 (GlcNAc)1 (Man)1 (Rib-ol)2 (Xyl)2 (P)3 (Ser/Thr)1. G13096 + UDP-D-xylose <=> G13097 + UDP (R12297, EC 2.4.2.-). Catalysed by glycosyltransferase-like protein LARGE: LARGE1 (124502204), LARGE2 (124504909).
11. (GalNAc)1 (GlcA)1 (GlcNAc)1 (Man)1 (Rib-ol)2 (Xyl)2 (P)3 (Ser/Thr)1 => (GalNAc)1 (GlcA)2 (GlcNAc)1 (Man)1 (Rib-ol)2 (Xyl)2 (P)3 (Ser/Thr)1. G13097 + UDP-D-glucuronate <=> G13098 + UDP (R12298, EC 2.4.1.-). Catalysed by glycosyltransferase-like protein LARGE: LARGE1, LARGE2.

Further reactions
(Man)1 (Ser/Thr)1 => (GlcNAc)1 (Man)1 (Ser/Thr)1. UDP-N-acetyl-D-glucosamine + G13027 <=> UDP + G13026 (R07619, EC 2.4.1.-). Catalysed by beta-1,2-N-acetylglucosaminyltransferase: POMGNT1 (124516197).
(GlcNAc)1 (Man)1 (Ser/Thr)1 => (GlcNAc)2 (Man)1 (Ser/Thr)1. UDP-N-acetyl-D-glucosamine + G13026 <=> UDP + G13028 (R07621, EC 2.4.1.-). Catalysed by mannosyl alpha-1,6-glycoprotein beta-1,6-N-acetyl-glucosaminyltransferase, isozyme B: MGAT5B (124513370).

Other genes on the map
B3GAT1 (124506330): galactosylgalactosylxylosylprotein 3-beta-glucuronosyltransferase 1 [K00735; EC 2.4.1.135]
ST3GAL3 (124515591): N-acetyllactosaminide alpha-2,3-sialyltransferase (sialyltransferase 6) [K00781; EC 2.4.3.6]
FUT9 (124529383): 4-galactosyl-N-acetylglucosaminide 3-alpha-L-fucosyltransferase [K03663; EC 2.4.1.152]
FUT4 (124505902): galactoside alpha-1,3-fucosyltransferase 4 [K07632; EC 2.4.1.-]
B4GALT1 (124501308): beta-1,4-galactosyltransferase 1 [K07966; EC 2.4.1.22, 2.4.1.90, 2.4.1.38, 2.4.1.-]
B4GALT2 (124516332): beta-1,4-galactosyltransferase 2 [K07967; EC 2.4.1.22, 2.4.1.90, 2.4.1.38, 2.4.1.-]
B4GALT3 (124521766): beta-1,4-galactosyltransferase 3 [K07968; EC 2.4.1.90, 2.4.1.38, 2.4.1.-]
CHST10 (124503734): carbohydrate 3-sulfotransferase 10 [K09674; EC 2.8.2.-]
B3GAT2 (124529343): galactosylgalactosylxylosylprotein 3-beta-glucuronosyltransferase 2 [K10157; EC 2.4.1.135]

Modules complete in this genome
O-glycan biosynthesis, mannose type (core M3) (M00872)
